Pathway: Vitamin B6 metabolism - Nocardiopsis flavescens
KEGG pathway nfe00750
Organism: Nocardiopsis flavescens (Prokaryotes > Bacteria > Actinomycetota > Nocardiopsis)
Genes are placed on KEGG's reference pathway by orthology. The organism may not use every step.
Only part of this genome's gene assignments is listed here.
Class: Metabolism > Metabolism of cofactors and vitamins

## Reactions
* 2-Oxo-3-hydroxy-4-phosphobutanoate <=> O-Phospho-4-hydroxy-L-threonine. O-Phospho-4-hydroxy-L-threonine + 2-Oxoglutarate <=> 2-Oxo-3-hydroxy-4-phosphobutanoate + L-Glutamate (R05085, EC 2.6.1.52). Catalysed by phosphoserine aminotransferase: HUT17_03850.
* Pyridoxine phosphate => Pyridoxal phosphate. Pyridoxine phosphate + Oxygen <=> Hydrogen peroxide + Pyridoxal phosphate (R00278, EC 1.4.3.5). Catalysed by pyridoxamine 5'-phosphate oxidase: pdxH (HUT17_03860).
* O-Phospho-4-hydroxy-L-threonine => 4-Hydroxy-L-threonine. O-Phospho-4-hydroxy-L-threonine + H2O <=> 4-Hydroxy-L-threonine + Orthophosphate (R05086, EC 4.2.3.1). Catalysed by threonine synthase: HUT17_03645.
* Pyridoxine <=> Pyridoxal. Pyridoxine + Oxygen <=> Pyridoxal + Hydrogen peroxide (R01711, EC 1.4.3.5). Catalysed by pyridoxamine 5'-phosphate oxidase: pdxH.
* Pyridoxamine phosphate => Pyridoxal phosphate. Pyridoxamine phosphate + H2O + Oxygen <=> Pyridoxal phosphate + Ammonia + Hydrogen peroxide (R00277, EC 1.4.3.5). Catalysed by pyridoxamine 5'-phosphate oxidase: pdxH.
* Pyridoxamine <=> Pyridoxal. Pyridoxamine + H2O + Oxygen <=> Pyridoxal + Ammonia + Hydrogen peroxide (R01710, EC 1.4.3.5). Catalysed by pyridoxamine 5'-phosphate oxidase: pdxH.
